Glycolysis in Mycoplasma leachii PG50

Class: Carbohydrate degradation. Proteins placed by automatic annotation (unreviewed entries).

Sub-pathway: D-glyceraldehyde 3-phosphate and glycerone phosphate from D-glucose
Step 2 of 4: glucose-6-phosphate isomerase (EC 5.3.1.9). Genes: pgi (MSB_A0478, E4PU87)
  alpha-D-glucose 6-phosphate = beta-D-fructose 6-phosphate [RHEA:11816]
Step 3 of 4: 6-phosphofructokinase (EC 2.7.1.11). Genes: pfkA (MSB_A0268, E4PTN9)
  beta-D-fructose 6-phosphate + ATP = beta-D-fructose 1,6-bisphosphate + ADP + H(+) [RHEA:16109]

Sub-pathway: D-glyceraldehyde 3-phosphate from glycerone phosphate
Step 1 of 1: triose-phosphate isomerase (EC 5.3.1.1). Genes: tpiA (MSB_A0781, E4PSI3)
  D-glyceraldehyde 3-phosphate = dihydroxyacetone phosphate [RHEA:18585]

Sub-pathway: pyruvate from D-glyceraldehyde 3-phosphate
Step 2 of 5: phosphoglycerate kinase (EC 2.7.2.3). Genes: pgk (MSB_A0647, E4PUQ0)
  (2R)-3-phosphoglycerate + ATP = (2R)-3-phospho-glyceroyl phosphate + ADP [RHEA:14801]
Step 3 of 5: phosphoglycerate mutase (2,3-diphosphoglycerate-dependent) (EC 5.4.2.11); phosphoglycerate mutase (2,3-diphosphoglycerate-independent) (EC 5.4.2.12). Genes: gpmI (MSB_A0783, E4PSI5)
  (2R)-2-phosphoglycerate = (2R)-3-phosphoglycerate [RHEA:15901]
Step 4 of 5: phosphopyruvate hydratase (EC 4.2.1.11). Genes: eno (MSB_A0261, E4PTN2)
  (2R)-2-phosphoglycerate = phosphoenolpyruvate + H2O [RHEA:10164]
Step 5 of 5: pyruvate kinase (EC 2.7.1.40). Genes: pyk (MSB_A0269, E4PTP0)
  pyruvate + ATP = phosphoenolpyruvate + ADP + H(+) [RHEA:18157]
